Organism: Oenanthe oenanthe. Proteins placed by automatic annotation (unreviewed entries).

Sub-pathway: UDP-alpha-D-glucuronate from UDP-alpha-D-glucose
Step 1 of 1: UDP-glucose 6-dehydrogenase (EC 1.1.1.22). Genes: Ugdh (OENOEN_R06592, A0A7L1EB09)
  UDP-alpha-D-glucose + 2 NAD(+) + H2O = UDP-alpha-D-glucuronate + 2 NADH + 3 H(+) [RHEA:23596]

Pathway: UDP-alpha-D-glucuronate biosynthesis (nucleotide-sugar biosynthesis) in Oenanthe oenanthe.
